Organism: Vibrio renipiscarius. Proteins placed by automatic annotation (unreviewed entries).

Sub-pathway: carbamoyl phosphate from L-arginine
Step 1 of 2: arginine deiminase (EC 3.5.3.6). Genes: arcA (OJ16_11950, A0A0C2JHW1)
  L-arginine + H2O = L-citrulline + NH4(+) [RHEA:19597]

Pathway: L-arginine degradation via ADI pathway (amino-acid degradation) in Vibrio renipiscarius.
